One subsystem of 2763657.3 (emmamglass/ProbioticsAndWomensHealth), a genome-scale metabolic model of Congzhengia minquanensis: 13 reactions and 10 genes.
The model file names no subsystems; reactions are grouped by the subsystem or pathway that their identifiers have in BiGG, VMH, KEGG or MetaCyc, so a group may be only a fragment of its pathway.
Identifiers like cki:Calkr_0551 are KEGG genes, often of other species, which seem to stand in for this genome's matching genes.

1. ATP:pantothenate 4'-phosphotransferase, EC 2.7.1.33, 2.7.1.34
   Pantetheine + ATP <-> Phosphopantetheine + ADP + H+  (cytosol)
   Genes: cki:Calkr_0551

2. Pantetheine-Phosphate Adenylyltransferase, EC 2.7.7.3
   ATP + Phosphopantetheine -> PPi + Dephospho-CoA  (cytosol)
   Genes: ctet:BN906_01323

3. Dephospho-Coa Kinase, EC 2.7.1.24
   Dephospho-CoA + ATP -> CoA + ADP + H+  (cytosol)
   Genes: ccl:Clocl_2644

4. Dephospho-CoA nucleotidohydrolase, EC 3.6.1.9
   H2O + Dephospho-CoA <-> AMP + 2 H+ + Phosphopantetheine  (cytosol)
   Genes: hpr:PARA_03980 or nah:F5544_28270

5. ATP:pantothenate 4'-phosphotransferase, EC 2.7.1.33
   N-Pantothenoylcysteine + ATP <-> (R)-4'-Phosphopantothenoyl-L-cysteine + ADP + H+  (cytosol)
   Genes: cki:Calkr_0551

6. N-[(R)-4'-Phosphopantothenoyl]-L-cysteine carboxy-lyase, EC 4.1.1.36
   (R)-4'-Phosphopantothenoyl-L-cysteine + H+ -> CO2 + Phosphopantetheine  (cytosol)
   Genes: crs:FQB35_06200

7. 2,3-Dihydroxy-3-methylbutanoate hydro-lyase, EC 4.2.1.9
   2,3-Dihydroxy-isovalerate -> H2O + 3-Methyl-2-oxobutanoate  (cytosol)
   Genes: cace:CACET_c06530

8. (R)-Pantoate:NADP+ 2-oxidoreductase, EC 1.1.1.169
   Pantoate + NADP <-> 2-Dehydropantoate + NADPH + H+  (cytosol)
   Genes: sdz:Asd1617_00381

9. CoA:apo-[acyl-carrier-protein] pantetheinephosphotransferase, EC 2.7.8.-, 2.7.8.7
   apo-ACP + CoA <-> Adenosine 3-5-bisphosphate + ACP  (cytosol)
   Genes: ceu:A7L45_11010

10. Acetolactate Synthase, EC 2.2.1.6
   2 Pyruvate + H+ -> ALCTT + CO2  (cytosol)
   Genes: dvm:DvMF_2624

11. ATP:pantothenate 4-phosphotransferase
   H2O [cytosol] + ATP [cytosol] + PAN [extracellular] -> ADP [cytosol] + Phosphate [cytosol] + H+ [cytosol] + PAN [cytosol]

12. ATP:pantothenate 4'-phosphotransferase, EC 2.7.1.33
   PAN + ATP <-> 4-phosphopantothenate + ADP + H+  (cytosol)
   Genes: cki:Calkr_0551

13. (R)-4'-Phosphopantothenate:L-Cysteine Ligase, EC 6.3.2.5
   4-phosphopantothenate + CTP + L-Cysteine -> PPi + CMP + 2 H+ + (R)-4'-Phosphopantothenoyl-L-cysteine  (cytosol)
   Genes: crs:FQB35_06200

Genes: ccl:Clocl_2644, cki:Calkr_0551, crs:FQB35_06200, cace:CACET_c06530, ctet:BN906_01323, sdz:Asd1617_00381, hpr:PARA_03980, nah:F5544_28270, ceu:A7L45_11010, dvm:DvMF_2624

Subsystem: Pantothenate and CoA biosynthesis